Receptor: CD209
Organism: Callithrix jacchus

Ligands in cell-cell communication lists:
1. ICAM2: listed by ConnectomeDB2025; inferred from the human pair; PMID 11017109
2. ICAM3: listed by ConnectomeDB2025; inferred from the human pair; PMID 15795245
3. ITGAM: listed by ConnectomeDB2025; inferred from the human pair; PMID 16246332
4. ITGB2: listed by ConnectomeDB2025; inferred from the human pair; PMID 16246332